Sulfur metabolism in Geothrix fermentans DSM 14018
Subsystem of EMBL GEMs Geothrix fermentans DSM 14018, a genome-scale metabolic model of Geothrix fermentans DSM 14018. It holds 4 reactions and 3 genes.
The model file names no subsystems; reactions are grouped by the subsystem or pathway that their identifiers have in BiGG, VMH, KEGG or MetaCyc, so a group may be only a fragment of its pathway.

- Adenosine 5'-phosphosulfate + Reduced thioredoxin -> AMP + 2 H+ + Sulfite + Oxidized thioredoxin in the cytosol. Adenosine 5'-phosphosulfate reductase; (EC 1.8.4.10), encoded by WP_084511970.1.
- 2 Reduced glutathione + Thiosulfate <-> Oxidized glutathione + Hydrogen sulfide + Sulfite in the cytosol. Thiosulfate Reductase (EC 2.8.1.3), no gene assigned.
- 3 Menaquinol 8 [cytosol] + 2 H+ [periplasm] + Sulfite [periplasm] -> 3 Menaquinone 8 [cytosol] + 3 H2O [periplasm] + Hydrogen sulfide [periplasm]. Sulfite reductase (menaquinol) periplasmic, encoded by WP_026852174.1 and WP_052571042.1.
- 8 H+ + Sulfite + 6 Periplasmic cytochromes c type - reduced -> 3 H2O + Hydrogen sulfide + 6 Periplasmic cytochromes c type oxidized in the periplasm. Sulfite reductase (cytochrome) periplasmic, encoded by WP_052571042.1.